Organism: Microterricola gilva. Proteins placed by automatic annotation (unreviewed entries).

Sub-pathway: N(2)-acetyl-L-ornithine from L-glutamate
Step 1 of 4: amino-acid N-acetyltransferase (EC 2.3.1.1); glutamate N-acetyltransferase (EC 2.3.1.35). Genes: argJ (EV379_2032, A0A4Q8AMA0)
  L-glutamate + acetyl-CoA = N-acetyl-L-glutamate + CoA + H(+) [RHEA:24292]
  N(2)-acetyl-L-ornithine + L-glutamate = N-acetyl-L-glutamate + L-ornithine [RHEA:15349]
Step 2 of 4: acetylglutamate kinase (EC 2.7.2.8). Genes: argB (EV379_2031, A0A4Q8ANR3)
  N-acetyl-L-glutamate + ATP = N-acetyl-L-glutamyl 5-phosphate + ADP [RHEA:14629]
Step 3 of 4: N-acetyl-gamma-glutamyl-phosphate reductase (EC 1.2.1.38). Genes: argC (EV379_2033, A0A4Q8ANW8)
  N-acetyl-L-glutamate 5-semialdehyde + phosphate + NADP(+) = N-acetyl-L-glutamyl 5-phosphate + NADPH + H(+) [RHEA:21588]
Step 4 of 4: acetylornithine transaminase (EC 2.6.1.11). Genes: argD (EV379_2030, A0A4Q8AM77)
  N(2)-acetyl-L-ornithine + 2-oxoglutarate = N-acetyl-L-glutamate 5-semialdehyde + L-glutamate [RHEA:18049]

Sub-pathway: carbamoyl phosphate from bicarbonate
Step 1 of 1: carbamoyl-phosphate synthase (glutamine-hydrolyzing) (EC 6.3.5.5). Genes: carA (EV379_1349, A0A4Q8AKI4)
  hydrogencarbonate + L-glutamine + 2 ATP + H2O = carbamoyl phosphate + L-glutamate + 2 ADP + phosphate + 2 H(+) [RHEA:18633]
  L-glutamine + H2O = L-glutamate + NH4(+) [RHEA:15889]
Step 1 of 1: carbamoyl-phosphate synthase (glutamine-hydrolyzing) (EC 6.3.5.5); carbamoyl-phosphate synthase (ammonia) (EC 6.3.4.16). Genes: carB (EV379_1350, A0A4Q8ALT4)
  hydrogencarbonate + L-glutamine + 2 ATP + H2O = carbamoyl phosphate + L-glutamate + 2 ADP + phosphate + 2 H(+) [RHEA:18633]
  hydrogencarbonate + NH4(+) + 2 ATP = carbamoyl phosphate + 2 ADP + phosphate + 2 H(+) [RHEA:18029]

Sub-pathway: L-arginine from L-ornithine and carbamoyl phosphate
Step 2 of 3: argininosuccinate synthase (EC 6.3.4.5). Genes: argG (EV379_2751, A0A4Q8AQN9)
  L-citrulline + L-aspartate + ATP = 2-(N(omega)-L-arginino)succinate + AMP + diphosphate + H(+) [RHEA:10932]
Step 3 of 3: argininosuccinate lyase (EC 4.3.2.1). Genes: argH (EV379_2028, A0A4Q8AM71)
  2-(N(omega)-L-arginino)succinate = fumarate + L-arginine [RHEA:24020]

Pathway: L-arginine biosynthesis (amino-acid biosynthesis) in Microterricola gilva.
